KBase model GCF_000340825.1, a genome-scale metabolic model of Candidatus Kinetoplastidibacterium crithidiae TCC036E: subsystems with one or two reactions
The model file names no subsystems; reactions are grouped by the subsystem or pathway that their identifiers have in BiGG, VMH, KEGG or MetaCyc, so a group may be only a fragment of its pathway.

Lysine degradation
1. L-lysine carboxy-lyase (cadaverine-forming), EC 4.1.1.18
   L-Lysine + H+ → CO2 + Cadaverine  (cytosol)
   Genes: CDEE_RS00455
2. 6-Amino-2-oxohexanoate cyclation
   2-Oxo-6-aminocaproate → H2O + H+ + delta1-Piperideine-2-carboxylate  (cytosol)

Oxidative Phosphorylation
1. hydrogenase (ubiquinone-8: 2 protons), EC 1.18.99.1
   2 H+ [cytosol] + H2 [cytosol] + Ubiquinone-8 [cytosol] ⇌ 2 H+ [extracellular space] + Ubiquinol-8 [cytosol]
   Genes: CDEE_RS03375
2. cytochrome oxidase bd (menaquinol-8: 2 protons)
   0.5 O2 [cytosol] + 2 H+ [cytosol] + Menaquinol 8 [cytosol] → H2O [cytosol] + 2 H+ [extracellular space] + Menaquinone 8 [cytosol]
   Genes: CDEE_RS03375 or CDEE_RS03370

(aminomethyl)phosphonate degradation
1. diphosphate phosphohydrolase, EC 3.6.1.1
   H2O + PPi → 2 Phosphate + H+  (cytosol)
   Genes: CDEE_RS01145

Transport, Vacuolar
1. H2Ot5
   H2O [cytosol] → H2O [extracellular space]
2. L-lysine transport out via proton antiport reversible
   L-Lysine [cytosol] + H+ [extracellular space] ⇌ L-Lysine [extracellular space] + H+ [cytosol]
   Genes: CDEE_RS03480

Inositol phosphate metabolism
1. 1D-myo-Inositol 1-phosphate phosphohydrolase, EC 3.1.3.25
   H2O + Inositol 1-phosphate → Phosphate + L-Inositol  (cytosol)
   Genes: CDEE_RS00555 and CDEE_RS00820
2. 1D-myo-Inositol 4-phosphate phosphohydrolase, EC 3.1.3.25
   H2O + Inositol 4-phosphate → Phosphate + L-Inositol  (cytosol)
   Genes: CDEE_RS00555 and CDEE_RS00820

Purine and Pyrimidine Biosynthesis
1. dihydroorotic acid (menaquinone-8), EC 1.3.3.1
   S-Dihydroorotate + Menaquinone 8 → Orotate + Menaquinol 8  (cytosol)
   Genes: CDEE_RS02775

Methane metabolism
1. D-Fructose-1,6-bisphosphate 1-phosphohydrolase, EC 3.1.3.11
   H2O + D-fructose-1,6-bisphosphate ⇌ Phosphate + D-fructose-6-phosphate  (cytosol)
   Genes: CDEE_RS01930
2. D-fructose-1,6-bisphosphate D-glyceraldehyde-3-phosphate-lyase (glycerone-phosphate-forming), EC 4.1.2.13
   D-fructose-1,6-bisphosphate ⇌ Glycerone-phosphate + Glyceraldehyde3-phosphate  (cytosol)
   Genes: CDEE_RS00655

superpathway of phospholipid biosynthesis I (bacteria)
1. acyl-CoA:sn-glycerol-3-phosphate 1-O-acyltransferase, EC 2.3.1.15
   Glycerol-3-phosphate + strcoa → CoA + 1-octadecanoyl-sn-glycerol 3-phosphate  (cytosol)
   Genes: CDEE_RS02415 and CDEE_RS01405

Carbon fixation in photosynthetic organisms
1. Sedoheptulose 1,7-bisphosphate D-glyceraldehyde-3-phosphate-lyase, EC 4.1.2.-, 4.1.2.13
   Sedoheptulose 1,7-bisphosphate ⇌ Glycerone-phosphate + D-Erythrose4-phosphate  (cytosol)
   Genes: CDEE_RS00655
2. D-Fructose 6-phosphate:D-glyceraldehyde-3-phosphate glycolaldehyde transferase, EC 2.2.1.1
   D-fructose-6-phosphate + Glyceraldehyde3-phosphate ⇌ D-Xylulose5-phosphate + D-Erythrose4-phosphate  (cytosol)
   Genes: CDEE_RS00635

Pentose and glucuronate interconversions
1. UTP:alpha-D-glucose-1-phosphate uridylyltransferase, EC 2.7.7.9
   UTP + Glucose-1-phosphate ⇌ PPi + UDP-glucose  (cytosol)
   Genes: CDEE_RS02790
2. 2,5-dioxopentanoate:NADP+ 5-oxidoreductase, EC 1.2.1.26, 1.2.1.3
   H2O + NADP + 2,5-Dioxopentanoate → NADPH + 2-Oxoglutarate + 2 H+  (cytosol)

Lipoic acid metabolism
1. ATP:lipoate adenylyltransferase, EC 2.7.7.63
   ATP + Lipoate ⇌ PPi + Lipoyl-AMP  (cytosol)
   Genes: CDEE_RS01805

superoxide radicals degradation
1. Superoxide:superoxide oxidoreductase, EC 1.15.1.1
   2 H+ + 2 O2- → O2 + H2O2  (cytosol)
   Genes: CDEE_RS01530

Oxidoreduction of electron transfer metabolites
1. NADH dehydrogenase (ubiquinone-8 & 3.5 protons), EC 1.6.5.3
   NADH [cytosol] + 4.5 H+ [cytosol] + Ubiquinone-8 [cytosol] ⇌ NAD [cytosol] + 3.5 H+ [extracellular space] + Ubiquinol-8 [cytosol]
   Genes: CDEE_RS02595 and CDEE_RS02560 and CDEE_RS02575 and CDEE_RS02580 and CDEE_RS02600 and CDEE_RS02590 and CDEE_RS02565 and CDEE_RS02535 and CDEE_RS02545 and CDEE_RS02555 and CDEE_RS02585 and CDEE_RS02540 and CDEE_RS02550 and CDEE_RS02570

rubber biosynthesis
1. Farnesyl diphosphate:Isopentenyl diphosphate farnesyl cistransferase, EC 2.5.1.-
   Isopentenyldiphosphate + Farnesyldiphosphate → PPi + H+ + trans,trans,cis-Geranylgeranyl diphosphate  (cytosol)
   Genes: CDEE_RS01705

Alanine and Aspartate Metabolism
1. D-Amino acid dehydrogenase, EC 1.4.99.1
   H2O + FAD + H+ + D-Alanine ⇌ NH3 + Pyruvate + FADH2  (cytosol)
   Genes: CDEE_RS02105

Fructose and mannose metabolism
1. D-Fructose 1-phosphate D-glyceraldehyde-3-phosphate-lyase, EC 4.1.2.13
   D-fructose-1-phosphate ⇌ Glycerone-phosphate + D-Glyceraldehyde  (cytosol)
   Genes: CDEE_RS00655

D-Glutamine and D-glutamate metabolism
1. UDP-N-acetylmuramate:L-alanine ligase (ADP-forming), EC 6.3.2.8
   ATP + L-Alanine + UDP-MurNAc → ADP + Phosphate + H+ + UDP-N-acetylmuramoyl-L-alanine  (cytosol)
   Genes: CDEE_RS02955
2. UDP-N-acetylmuramoyl-L-alanine:D-glutamate ligase(ADP-forming), EC 6.3.2.9
   ATP + D-Glutamate + UDP-N-acetylmuramoyl-L-alanine → ADP + Phosphate + H+ + UDP-N-acetylmuramoyl-L-alanyl-D-glutamate  (cytosol)
   Genes: CDEE_RS02965

ATP biosynthesis
1. F(1)-ATPase, EC 3.6.3.14, 7.1.2.2
   ADP [cytosol] + Phosphate [cytosol] + 4 H+ [extracellular space] ⇌ H2O [cytosol] + ATP [cytosol] + 3 H+ [cytosol]
   Genes: CDEE_RS00280 and CDEE_RS00265 and CDEE_RS00270 and CDEE_RS00285 and CDEE_RS00275

Glycerolipid metabolism
1. Glycerol:NAD+ oxidoreductase, EC 1.1.1.-, 1.1.1.1, 1.1.1.21
   NAD + Glycerol ⇌ NADH + H+ + D-Glyceraldehyde  (cytosol)
   Genes: CDEE_RS01840
2. ATP:glycerol 3-phosphotransferase, EC 2.7.1.30
   ATP + Glycerol → ADP + H+ + Glycerol-3-phosphate  (cytosol)

superpathway of cytosolic glycolysis (plants), pyruvate dehydrogenase and TCA cycle
1. 2-Oxoglutarate dehydrogenase complex, EC 1.2.1.M9, 1.2.4.2, 1.8.1.4
   NAD + CoA + 2-Oxoglutarate ⇌ NADH + CO2 + Succinyl-CoA  (cytosol)
   Genes: CDEE_RS02290 or CDEE_RS02280 or CDEE_RS02285

Nucleotide Metabolism
1. adenylate kinase (Inorganic triphosphate)
   AMP + Triphosphate ⇌ ADP + PPi  (cytosol)
   Genes: CDEE_RS01510

superpathway of histidine, purine, and pyrimidine biosynthesis
1. (S)-dihydroorotate:quinone oxidoreductase, EC 1.3.3.1, 1.3.5.2
   S-Dihydroorotate + Ubiquinone-8 → Orotate + Ubiquinol-8  (cytosol)
   Genes: CDEE_RS02775

beta-Alanine metabolism
1. L-aspartate 1-carboxy-lyase (beta-alanine-forming), EC 4.1.1.11, 4.1.1.15
   L-Aspartate + H+ → CO2 + beta-Alanine  (cytosol)
2. (R)-Pantoate:beta-alanine ligase (AMP-forming), EC 6.3.2.1
   ATP + beta-Alanine + Pantoate → PPi + AMP + 2 H+ + PAN  (cytosol)
   Genes: CDEE_RS03265

Respiration
1. Ferredoxin:NADP+ oxidoreductase, EC 1.18.1.2
   NADP + H+ + Reducedferredoxin ⇌ NADPH + Oxidizedferredoxin  (cytosol)
   Genes: CDEE_RS01855

Phenylalanine metabolism
1. L-Phenylalanine:2-oxoglutarate aminotransferase, EC 2.6.1.1, 2.6.1.5, 2.6.1.57
   2-Oxoglutarate + L-Phenylalanine ⇌ L-Glutamate + Phenylpyruvate  (cytosol)
   Genes: (CDEE_RS02240 and CDEE_RS00120) or CDEE_RS01310

Fatty Acid Metabolism
1. Fatty acid oxidation (n-C16:1)
   7 H2O + ATP + 7 NAD + 8 CoA + 6 FAD + hexadecenoate → 7 NADH + PPi + AMP + 8 Acetyl-CoA + 2 H+ + 6 FADH2  (cytosol)

Valine, leucine, and isoleucine metabolism
1. 3-isopropylmalate dehydrogenase
   NAD + 2-Isopropylmalate → NADH + CO2 + 4MOP  (cytosol)

Pyridoxine Metabolism
1. pyridoxal oxidase
   2 H2O + 0.5 O2 + NH3 + Pyridoxal → 2 H2O2 + PM  (cytosol)

Transport, Outer Membrane
1. copper transport out via proton antiport
   Cu2+ [extracellular space] + H+ [cytosol] → Cu2+ [cytosol] + H+ [extracellular space]

Fatty acid synthesis
1. Fatty acid biosynthesis (n-C18:0)
   16 NADPH + 15 H+ + Acetoacetyl-ACP + 7 Malonyl-acyl-carrierprotein- → 8 H2O + 16 NADP + 7 CO2 + 7 ACP + Octadecanoyl-ACP  (cytosol)
2. b-ketoacyl synthetase (n-C16:1)
   13 NADPH + Acetyl-CoA + 19 H+ + 7 Malonyl-CoA → 6 H2O + 13 NADP + 8 CoA + 7 CO2 + hexadecenoate  (cytosol)

Lipid A-core biosynthesis (E. coli K-12)
1. heptosyltransferase I (LPS core synthesis), EC 2.4.-.-
   3 H+ + kdo2-lipid a + ADP-L-glycero-D-manno-heptose → ADP + heptosyl-kdo2-lipidA  (cytosol)
2. heptosyltransferase II (LPS core synthesis), EC 2.-.-.-
   ADP-L-glycero-D-manno-heptose + heptosyl-kdo2-lipidA → ADP + heptosyl-heptosyl-kdo2-lipidA  (cytosol)

Toluene degradation
1. 4-hydroxybenzaldehyde:NAD+ oxidoreductase, EC 1.2.1.28, 1.2.1.64
   H2O + NAD + p-Hydroxybenzaldehyde → NADH + 2 H+ + 4-Hydroxybenzoate  (cytosol)

Citric Acid Cycle
1. fumarate reductase, EC 1.3.99.1
   Fumarate + 2-Demethylmenaquinol 8 → Succinate + 2-Demethylmenaquinone 8  (cytosol)

D-Alanine metabolism
1. D-AlanineD-Alanine ligase (ADP-forming), EC 6.3.2.4
   ATP + 2 D-Alanine → ADP + Phosphate + H+ + Ala-Ala  (cytosol)

Threonine and Lysine Metabolism
1. diaminopimelate dehydrogenase
   NADPH + NH3 + 2 H+ + tetrahydrodipicolinate → NADP + meso-2,6-Diaminopimelate  (cytosol)

Teichoic acid biosynthesis
1. trans-hexaprenyltranstransferase, EC 2.5.1.-, 2.5.1.30
   Isopentenyldiphosphate + all-trans-Hexaprenyl diphosphate → PPi + H+ + all-trans-Heptaprenyl diphosphate  (cytosol)

Chloroalkane and chloroalkene degradation
1. Formaldehyde:NAD+ oxidoreductase, EC 1.2.1.46
   NADH + Formate + 2 H+ → H2O + NAD + Formaldehyde  (cytosol)

Transport, extracellular
1. calcium transport in/out via proton antiporter, EC 2.A.19.-.-
   Ca2+ [extracellular space] + H+ [cytosol] → Ca2+ [cytosol] + H+ [extracellular space]

Valine, leucine and isoleucine degradation
1. L-Valine:NAD+ oxidoreductase(deaminating), EC 1.4.1.-, 1.4.1.23, 1.4.1.9
   NADH + NH3 + H+ + 3-Methyl-2-oxobutanoate → H2O + NAD + L-Valine  (cytosol)
2. L-leucine:NAD+ oxidoreductase(deaminating), EC 1.4.1.9
   NADH + NH3 + H+ + 4MOP → H2O + NAD + L-Leucine  (cytosol)

Caffeine metabolism
1. rxn07757, EC 1.13.12.-
   H2O + NAD + Formaldehyde + XAN → NADH + O2 + H+ + 3-Methylxanthine  (cytosol)
2. rxn07763, EC 1.13.12.-
   H2O + NAD + Formaldehyde + 3-Methylxanthine → NADH + O2 + H+ + Theophylline  (cytosol)

Ascorbate and aldarate metabolism
1. 2-dehydro-3-deoxy-L-pentonate glycolaldehyde-lyase (pyruvate-forming), EC 4.1.2.18, 4.1.2.28
   Pyruvate + Glycolaldehyde → 2-Dehydro-3-deoxy-L-pentonate  (cytosol)
2. 2-Dehydro-3-deoxy-L-arabinonate hydro-lyase, EC 4.2.1.141, 4.2.1.43
   2-Dehydro-3-deoxy-L-pentonate → H2O + 2,5-Dioxopentanoate  (cytosol)

Fatty Acid Degradation
1. Fatty acid oxidation (double bond on odd num. carbon), peroxisomal
   6 NADH + 7 Acetyl-CoA + 5 H2O2 + 7 H+ → 6 H2O + 6 NAD + 5 O2 + 6 CoA + Tetradecenoyl-CoA  (cytosol)

superpathway of (Kdo)2-lipid A biosynthesis
1. D-arabinose-5-phosphate aldose-ketose-isomerase, EC 5.3.1.13
   D-Ribulose5-phosphate → D-Arabinose5-phosphate  (cytosol)

L-isoleucine degradation I
1. (S)-3-methyl-2-oxopentanoate:NAD+ 2-oxidoreductase (CoA-methylbutanoylating), EC 1.2.1.-, 1.2.1.25
   NAD + CoA + 3MOP → NADH + CO2 + 2-Methylbutyryl-CoA  (cytosol)

L-leucine degradation I
1. 4-methyl-2-oxopentanoate:NAD+ oxidoreductase (CoA-mehtylpropanoylating), EC 1.2.1.25
   NAD + CoA + 4MOP → NADH + CO2 + Isovaleryl-CoA  (cytosol)

L-lysine biosynthesis I
1. L-Aspartate-4-semialdehyde hydro-lyase (adding pyruvate and cyclizing), EC 4.2.1.52
   Pyruvate + L-Aspartate4-semialdehyde → 2 H2O + H+ + Dihydrodipicolinate  (cytosol)

Glyoxylate and dicarboxylate metabolism
1. glycine synthase, EC 1.4.4.2, 1.8.1.4, 2.1.2.10
   NADH + CO2 + NH3 + 5-10-Methylenetetrahydrofolate → NAD + Glycine + Tetrahydrofolate  (cytosol)

Channel-type facilitator
1. potassium transport out via proton antiport, EC 2.A.37.-.-
   H+ [cytosol] + K+ [extracellular space] → H+ [extracellular space] + K+ [cytosol]

mixed acid fermentation
1. Formate-hydrogen lyase
   Formate + H+ → CO2 + H2  (cytosol)